Lipopolysaccharide biosynthesis in unclassified Ruminococcaceae (metagenomic species pangenome msp_1216)
Subsystem of Gut microbiome atlas model msp_1216, a genome-scale metabolic model of unclassified Ruminococcaceae (metagenomic species pangenome msp_1216). It holds 3 reactions.
The model file names no subsystems; reactions are grouped by the subsystem or pathway that their identifiers have in BiGG, VMH, KEGG or MetaCyc, so a group may be only a fragment of its pathway.

1. 3-Deoxy-D-manno-octulosonate-8-phosphate 8-phosphohydrolase, EC 3.1.3.45
   H2O + 3-Deoxy-D-manno-octulosonate8-phosphate => Phosphate + H+ + KDO  (cytosol)

2. CTP:3-deoxy-D-manno-octulosonate cytidylyltransferase, EC 2.7.7.38
   CTP + KDO => PPi + CMP-KDO  (cytosol)

3. UDP-3-O-(3-hydroxymyristoyl)glucosamine acyltransferase, EC 2.3.1.-
   UDP-3-O-(beta-hydroxymyristoyl)-D-glucosamine + HMA => H+ + UDP-2,3-bis(3-hydroxytetradecanoyl)glucosamine + ACP  (cytosol)